A KEGG organism pathway
Organism: Leucobacter triazinivorans (Prokaryotes > Bacteria > Actinomycetota > Leucobacter)
Projected from a reference pathway through KEGG orthologs, so not all of it need apply to this organism.

Reaction sequence 1 (genes listed for only part of it):
Step 1: GTP => Formamidopyrimidine nucleoside triphosphate. GTP + H2O <=> Formamidopyrimidine nucleoside triphosphate (R00428, EC 3.5.4.16). Catalysed by GTP cyclohydrolase IA: folE (EVS81_05630).
Step 2: Formamidopyrimidine nucleoside triphosphate => 2,5-Diaminopyrimidine nucleoside triphosphate. Formamidopyrimidine nucleoside triphosphate + H2O <=> 2,5-Diaminopyrimidine nucleoside triphosphate + Formate (R05046, EC 3.5.4.16). Catalysed by GTP cyclohydrolase IA: folE.
Step 3: 2,5-Diaminopyrimidine nucleoside triphosphate <=> 2,5-Diamino-6-(5'-triphosphoryl-3',4'-trihydroxy-2'-oxopentyl)-amino-4-oxopyrimidine (R05048, EC 3.5.4.16). Catalysed by GTP cyclohydrolase IA: folE.
Step 4: 2,5-Diamino-6-(5'-triphosphoryl-3',4'-trihydroxy-2'-oxopentyl)-amino-4-oxopyrimidine => 7,8-Dihydroneopterin 3'-triphosphate. 7,8-Dihydroneopterin 3'-triphosphate + H2O <=> 2,5-Diamino-6-(5'-triphosphoryl-3',4'-trihydroxy-2'-oxopentyl)-amino-4-oxopyrimidine (R04639, EC 3.5.4.16). Catalysed by GTP cyclohydrolase IA: folE.
Step 5: 7,8-Dihydroneopterin 3'-triphosphate => Dihydroneopterin phosphate. Reaction R04638. No gene is listed for this step.
Step 6: Dihydroneopterin phosphate => 7,8-Dihydroneopterin. Reaction R04621. No gene is listed for this step.
Step 7: 7,8-Dihydroneopterin => 6-(Hydroxymethyl)-7,8-dihydropterin. Reaction R03504. No gene is listed for this step.
Step 8: 6-(Hydroxymethyl)-7,8-dihydropterin => 6-Hydroxymethyl-7,8-dihydropterin diphosphate. ATP + 6-(Hydroxymethyl)-7,8-dihydropterin <=> AMP + 6-Hydroxymethyl-7,8-dihydropterin diphosphate (R03503, EC 2.7.6.3). Catalysed by 2-amino-4-hydroxy-6-hydroxymethyldihydropteridine diphosphokinase: folK (EVS81_05620).
Step 9: From the product of step 7: 6-(Hydroxymethyl)-7,8-dihydropterin => Dihydropteroate. 6-(Hydroxymethyl)-7,8-dihydropterin + 4-Aminobenzoate <=> Dihydropteroate + H2O (R03066, EC 2.5.1.15). Catalysed by dihydropteroate synthase: folP (EVS81_05625).
Step 10: From the product of step 8: 6-Hydroxymethyl-7,8-dihydropterin diphosphate => Dihydropteroate. 6-Hydroxymethyl-7,8-dihydropterin diphosphate + 4-Aminobenzoate <=> Diphosphate + Dihydropteroate (R03067, EC 2.5.1.15). Catalysed by dihydropteroate synthase: folP.
Step 11: Dihydropteroate => Dihydrofolate. ATP + Dihydropteroate + L-Glutamate <=> ADP + Orthophosphate + Dihydrofolate (R02237, EC 6.3.2.12, 6.3.2.17). Catalysed by dihydrofolate synthase / folylpolyglutamate synthase: EVS81_00790.
Step 12: Dihydrofolate <=> Tetrahydrofolate. Tetrahydrofolate + NAD+ <=> Dihydrofolate + NADH + H+ (R00936, EC 1.5.1.3). Catalysed by dihydrofolate reductase: EVS81_02780. Alternatively: Tetrahydrofolate + NADP+ <=> Dihydrofolate + NADPH + H+ (R00939, EC 1.5.1.3). Catalysed by dihydrofolate reductase: EVS81_02780.

Reaction sequence 2 (genes listed for only part of it):
Step 1: GTP => (8S)-3',8-Cyclo-7,8-dihydroguanosine 5'-triphosphate. GTP + S-Adenosyl-L-methionine + Reduced acceptor <=> (8S)-3',8-Cyclo-7,8-dihydroguanosine 5'-triphosphate + 5'-Deoxyadenosine + L-Methionine + Acceptor (R09394, EC 4.1.99.22). Catalysed by GTP 3',8-cyclase: moaA (EVS81_03125).
Step 2: (8S)-3',8-Cyclo-7,8-dihydroguanosine 5'-triphosphate => Precursor Z. (8S)-3',8-Cyclo-7,8-dihydroguanosine 5'-triphosphate + H2O <=> Precursor Z + Diphosphate (R11372, EC 4.6.1.17). Catalysed by cyclic pyranopterin monophosphate synthase: moaC (EVS81_03155).
Step 3: Precursor Z => Molybdopterin. Precursor Z + 2 Thiocarboxy-[sulfur-carrier protein] <=> Molybdopterin + 2 Sulfur-carrier protein (R09395, EC 2.8.1.12). Catalysed by molybdopterin synthase catalytic subunit: EVS81_03130.
Step 4: Molybdopterin => Adenylated molybdopterin. Reaction R09726. No gene is listed for this step.
Step 5: Adenylated molybdopterin => Molybdoenzyme molybdenum cofactor. Adenylated molybdopterin + Molybdate <=> Molybdoenzyme molybdenum cofactor + AMP + H2O (R09735, EC 2.10.1.1). Catalysed by molybdopterin molybdotransferase: EVS81_03075, EVS81_03150.

Further reactions:
GTP => 2,5-Diamino-6-(5-phospho-D-ribosylamino)pyrimidin-4(3H)-one. GTP + 4 H2O <=> Formate + 2,5-Diamino-6-(5-phospho-D-ribosylamino)pyrimidin-4(3H)-one + 2 Orthophosphate (R00425, EC 3.5.4.25). Catalysed by 3,4-dihydroxy 2-butanone 4-phosphate synthase / GTP cyclohydrolase II: ribB (EVS81_07730).
Dihydrofolate <=> Folate. Dihydrofolate + NAD+ <=> Folate + NADH + H+ (R02235, EC 1.5.1.3). Catalysed by dihydrofolate reductase: EVS81_02780.
Folate => Tetrahydrofolate. Tetrahydrofolate + 2 NAD+ <=> Folate + 2 NADH + 2 H+ (R00937, EC 1.5.1.3). Catalysed by dihydrofolate reductase: EVS81_02780.
Tetrahydrofolate <=> THF-L-glutamate. ATP + Tetrahydrofolate + L-Glutamate <=> ADP + Orthophosphate + THF-L-glutamate (R00942, EC 6.3.2.17). Catalysed by dihydrofolate synthase / folylpolyglutamate synthase: EVS81_00790.
Folate => Tetrahydrofolate. Tetrahydrofolate + 2 NADP+ <=> Folate + 2 NADPH + 2 H+ (R00940, EC 1.5.1.3). Catalysed by dihydrofolate reductase: EVS81_02780.
Dihydrofolate <=> Folate. Dihydrofolate + NADP+ <=> Folate + NADPH + H+ (R02236, EC 1.5.1.3). Catalysed by dihydrofolate reductase: EVS81_02780.
7,8-Dihydrobiopterin => Tetrahydrobiopterin. Tetrahydrobiopterin + NADP+ <=> 7,8-Dihydrobiopterin + NADPH + H+ (R11765, EC 1.5.1.3). Catalysed by dihydrofolate reductase: EVS81_02780.
Molybdoenzyme molybdenum cofactor => Guanylyl molybdenum cofactor. Molybdoenzyme molybdenum cofactor + GTP <=> Guanylyl molybdenum cofactor + Diphosphate (R11581, EC 2.7.7.77). Catalysed by molybdenum cofactor guanylyltransferase: EVS81_03070.
Chorismate => 4-Amino-4-deoxychorismate. Chorismate + L-Glutamine <=> 4-Amino-4-deoxychorismate + L-Glutamate (R01716, EC 2.6.1.85). Catalysed by para-aminobenzoate synthetase component II: EVS81_08740; para-aminobenzoate synthetase component I: EVS81_15655.
THF-polyglutamate <=> THF-polyglutamate. ATP + THF-polyglutamate(n) + L-Glutamate <=> ADP + Orthophosphate + THF-polyglutamate(n+1) (R04241, EC 6.3.2.17). Catalysed by dihydrofolate synthase / folylpolyglutamate synthase: EVS81_00790.

The pathway described above: Folate biosynthesis - Leucobacter triazinivorans
KEGG pathway ltr00790
Class: Metabolism > Metabolism of cofactors and vitamins
